D-Amino acid metabolism - Exiguobacterium antarcticum
KEGG pathway ean00470
Organism: Exiguobacterium antarcticum (Prokaryotes > Bacteria > Bacilli > Exiguobacterium)
Genes are placed on KEGG's reference pathway by orthology. The organism may not use every step.
Class: Metabolism > Metabolism of other amino acids

Reactions:
- L-Alanine <=> D-Alanine (R00401, EC 5.1.1.1). Catalysed by alanine racemase: alr (Eab7_0468), alr2 (Eab7_2619).
- D-Alanine => D-Alanyl-D-alanine. ATP + 2 D-Alanine <=> ADP + Orthophosphate + D-Alanyl-D-alanine (R01150, EC 6.3.2.4). Catalysed by D-alanine-D-alanine ligase: ddl (Eab7_1664).
- D-Glutamine => D-Glutamate. D-Glutamine + H2O <=> D-Glutamate + Ammonia (R01579, EC 3.5.1.2). Catalysed by glutaminase: glsA (Eab7_0449); phosphoribosylformylglycinamidine synthase subunit PurQ / glutaminase: purQ (Eab7_0428).
- D-Glutamate => UDP-N-acetylmuramoyl-L-alanyl-D-glutamate. ATP + UDP-N-acetylmuramoyl-L-alanine + D-Glutamate <=> ADP + Orthophosphate + UDP-N-acetylmuramoyl-L-alanyl-D-glutamate (R02783, EC 6.3.2.9). Catalysed by UDP-N-acetylmuramoylalanine--D-glutamate ligase: murD (Eab7_1813).
- L-Glutamate <=> D-Glutamate (R00260, EC 5.1.1.3). Catalysed by glutamate racemase: murI (Eab7_2000).
- meso-2,6-Diaminoheptanedioate => L-Lysine. meso-2,6-Diaminoheptanedioate <=> L-Lysine + CO2 (R00451, EC 4.1.1.20). Catalysed by diaminopimelate decarboxylase: lysA (Eab7_0469).
